A KEGG organism pathway
Organism: Cariama cristata (Red-legged seriema) (Eukaryotes > Animals > Birds > Cariamiformes)
Derived from the reference map by orthology, which does not show that the pathway is active here.

## Reaction sequence 1
1. (Gal)2 (GlcA)1 (Xyl)1 (Ser)1 => (Gal)2 (GlcA)1 (GlcNAc)1 (Xyl)1 (Ser)1. UDP-N-acetyl-D-glucosamine + G00157 <=> UDP + G00162 (R05930, EC 2.4.1.223). Catalysed by alpha-1,4-N-acetylglucosaminyltransferase EXTL2: EXTL2 (104155234); alpha-1,4-N-acetylglucosaminyltransferase EXTL3: EXTL3 (104160702).
2. (Gal)2 (GlcA)1 (GlcNAc)1 (Xyl)1 (Ser)1 => (Gal)2 (GlcA)2 (GlcNAc)1 (Xyl)1 (Ser)1. UDP-D-glucuronate + G00162 <=> UDP + G00163 (R05935, EC 2.4.1.225). Catalysed by glucuronyl/N-acetylglucosaminyl transferase EXT1: EXT1 (104162814); glucuronyl/N-acetylglucosaminyl transferase EXT2: EXT2 (104157610).
3. (Gal)2 (GlcA)2 (GlcNAc)1 (Xyl)1 (Ser)1 => (Gal)2 (GlcA)2 (GlcNAc)2 (Xyl)1 (Ser)1. UDP-N-acetyl-D-glucosamine + G00163 <=> UDP + G00164 (R05936, EC 2.4.1.224). Catalysed by alpha-1,4-N-acetylglucosaminyltransferase EXTL3: EXTL3.

## Reaction sequence 2 (genes listed for only part of it)
1. [Protein]-L-serine => (Xyl)1 (Ser)1. UDP-D-xylose + [Protein]-L-serine <=> UDP + G00154 (R05925, EC 2.4.2.26). Catalysed by protein xylosyltransferase: XYLT1 (104159174), XYLT2 (104159614).
2. (Xyl)1 (Ser)1 => (Gal)1 (Xyl)1 (Ser)1. UDP-D-galactose + G00154 <=> UDP + G00155 (R05926, EC 2.4.1.133). Catalysed by xylosylprotein 4-beta-galactosyltransferase: B4GALT7 (104159877).
3. (Gal)1 (Xyl)1 (Ser)1 => (Gal)2 (Xyl)1 (Ser)1. UDP-D-galactose + G00155 <=> UDP + G00156 (R05927, EC 2.4.1.134). Catalysed by galactosylxylosylprotein 3-beta-galactosyltransferase: B3GALT6 (104154611).
4. (Gal)2 (Xyl)1 (Ser)1 => (Gal)2 (GlcA)1 (Xyl)1 (Ser)1. Reaction R05928. No gene is listed for this step.

## Further reactions
G00164 + UDP-D-glucuronate <=> G00165 + UDP (R10138, EC 2.4.1.225). Catalysed by glucuronyl/N-acetylglucosaminyl transferase EXT1: EXT1; glucuronyl/N-acetylglucosaminyl transferase EXT2: EXT2.
G00165 + UDP-N-acetyl-D-glucosamine <=> G13062 + UDP (R10139, EC 2.4.1.224). Catalysed by glucuronyl/N-acetylglucosaminyl transferase EXT1: EXT1; glucuronyl/N-acetylglucosaminyl transferase EXT2: EXT2.

## Other genes on the map
NDST1 (104166269): bifunctional heparan sulfate N-deacetylase/N-sulfotransferase 1 [K02576; EC 3.5.1.-, 2.8.2.8]
NDST2 (104167277): bifunctional heparan sulfate N-deacetylase/N-sulfotransferase 2 isoform X1 [K02577; EC 3.5.1.-, 2.8.2.8]
104162480: bifunctional heparan sulfate N-deacetylase/N-sulfotransferase 3 [K02578; EC 3.5.1.-, 2.8.2.8]
NDST4 (104162355): bifunctional heparan sulfate N-deacetylase/N-sulfotransferase 4 [K02579; EC 3.5.1.-, 2.8.2.8]
GLCE (104161014): D-glucuronyl C5-epimerase [K01793; EC 5.1.3.17]
HS2ST1 (104161020): heparan sulfate 2-O-sulfotransferase 1 [K02513; EC 2.8.2.-]
HS6ST1 (104164438): heparan-sulfate 6-O-sulfotransferase 1 [K02514; EC 2.8.2.-]
HS6ST3 (104156867): heparan-sulfate 6-O-sulfotransferase 3 [K08103; EC 2.8.2.-]
HS3ST1 (104156901): heparan sulfate glucosamine 3-O-sulfotransferase 1 [K01024; EC 2.8.2.23]
104159700: heparan sulfate glucosamine 3-O-sulfotransferase 1-like [K01024; EC 2.8.2.23]
HS3ST2 (104161907): heparan sulfate glucosamine 3-O-sulfotransferase 2 [K07808; EC 2.8.2.29]
104156961: heparan sulfate glucosamine 3-O-sulfotransferase 3B1 [K07809; EC 2.8.2.30]
HS3ST5 (104160855): LOW QUALITY PROTEIN: heparan sulfate glucosamine 3-O-sulfotransferase 5 [K08104; EC 2.8.2.23]

This pathway is Glycosaminoglycan biosynthesis - heparan sulfate / heparin - Cariama cristata (Red-legged seriema).
KEGG pathway ccri00534
Class: Metabolism > Glycan biosynthesis and metabolism

Heparan sulfate (HS) and heparin (Hep) are glycosaminoglycans with repeating disaccharide units that consist of alternating residues of alpha-D-glucosamine (GlcN) and uronic acid, the latter being either beta-D-glucuronic acid (GlcA) or alpha-L-iduronic acid (IdoA). In these sugar residues, sulfation modification may be performed at various positions. Structural studies show that Hep possesses a higher degree of sulfation than HS. The biosynthesis of HS/Hep occurs with the addition of the first GlcNAc residue by EXTL3 glycosyltransferase after completion of tetrasaccharide linkage region attached to serine residue of a core protein. The chain polymeraization is then catalyzed by EXT1 and EXT2 transferases. As the chain polymerizes, HS/Hep undergoes a series of modification reactions including N-deacetylation, N-sulfation, epimerization, and subsequently O-sulfation. As final products of biosynthesis, HS is present in the form of hepran sulfate proteoglycan (HSPG) whereas Hep exists as a sugar chain without a core protein. The proteoglycan families with HS, as well as CS (chondroitin sulfate), DS (dermatan sulfate), and KS (keratan sulfate), are composed of two main types depending on the subcellular locations: cell membrane and extracellular matrix. HS/Hep has been shown to bind to a variety of molecules, such as growth factors, chemokines, morphogens, and extracellular matrix components.

## Modules complete in this genome
Glycosaminoglycan biosynthesis, heparan sulfate backbone (M00059)
